Organism: Exophiala aquamarina CBS 119918. Proteins placed by automatic annotation (unreviewed entries).

Sub-pathway: (S)-3-hydroxy-3-methylglutaryl-CoA from 3-isovaleryl-CoA
Step 2 of 3: methylcrotonoyl-CoA carboxylase (EC 6.4.1.4). Genes: A1O9_03910 (A0A072PH31), A1O9_02220 (A0A072PKM4)
  3-methylbut-2-enoyl-CoA + hydrogencarbonate + ATP = 3-methyl-(2E)-glutaconyl-CoA + ADP + phosphate + H(+) [RHEA:13589]

Not placed at a step:
Member: propionyl-CoA carboxylase (EC 6.4.1.3). Genes: A1O9_04057 (A0A072PIS5)
  propanoyl-CoA + hydrogencarbonate + ATP = (S)-methylmalonyl-CoA + ADP + phosphate + H(+) [RHEA:23720]
  butanoyl-CoA + hydrogencarbonate + ATP = (2S)-ethylmalonyl-CoA + ADP + phosphate + H(+) [RHEA:59520]

Pathway: L-leucine degradation (amino-acid degradation) in Exophiala aquamarina CBS 119918.
